EMBL GEMs Sphaerochaeta globosa str Buddy: Transport
Organism: Sphaerochaeta globosa str Buddy
80 reactions and 96 genes.
The model file names no subsystems; reactions are grouped by the subsystem or pathway that their identifiers have in BiGG, VMH, KEGG or MetaCyc, so a group may be only a fragment of its pathway.

reaction | equation | compartment | EC | gene rule | PMID
3  AMP transport inout via proton symport | 3'-AMP [extracellular space] + H+ [extracellular space] <-> H+ [cytosol] + 3'-AMP [cytosol] | several | - | - | -
3  CMP transport in via proton symport | 3'-cmp [extracellular space] + H+ [extracellular space] <-> H+ [cytosol] + 3'-cmp [cytosol] | several | - | - | -
Guanosine 3  phsophate transport inout via proton symport | 3'-GMP [extracellular space] + H+ [extracellular space] <-> H+ [cytosol] + 3'-GMP [cytosol] | several | - | - | -
3  UMP transport in via proton symport | 3'-UMP [extracellular space] + H+ [extracellular space] <-> H+ [cytosol] + 3'-UMP [cytosol] | several | - | - | -
L-alanine transport via ABC system | ATP [cytosol] + H2O [cytosol] + L-Alanine [extracellular space] -> ADP [cytosol] + L-Alanine [cytosol] + H+ [cytosol] + Phosphate [cytosol] | several | - | WP_013606296.1 and WP_013606297.1 and WP_013606298.1 and WP_013606299.1 and WP_013606300.1 | -
L-arabinose transport via ABC system | ATP [cytosol] + H2O [cytosol] + L-Arabinose [extracellular space] -> ADP [cytosol] + L-Arabinose [cytosol] + H+ [cytosol] + Phosphate [cytosol] | several | 3.6.3.17 | WP_013606537.1 or (WP_013606410.1 and WP_013606412.1 and WP_041380557.1) | -
Cadmium transport out via ABC system | ATP [cytosol] + Cadmium [cytosol] + H2O [cytosol] -> ADP [cytosol] + H+ [cytosol] + Phosphate [cytosol] + Cadmium [extracellular space] | several | 3.6.3.46 | WP_013608225.1 or WP_081454622.1 | -
Choline sulfate transport in via ABC system | ATP [cytosol] + H2O [cytosol] + Choline sulfate [extracellular space] -> ADP [cytosol] + H+ [cytosol] + Phosphate [cytosol] + Choline sulfate [cytosol] | several | - | - | -
Chloride transport via proton antiport (2:1) (periplasm) | H+ [cytosol] + 2 Chloride [extracellular space] <-> 2 Chloride [cytosol] + H+ [extracellular space] | several | - | - | -
COAt | Coenzyme A [extracellular space] <-> Coenzyme A [cytosol] | several | - | - | -
Copper export via ATPase | ATP [cytosol] + Cu2+ [cytosol] + H2O [cytosol] -> ADP [cytosol] + H+ [cytosol] + Phosphate [cytosol] + Cu2+ [extracellular space] | several | 3.6.3.4 | WP_013606665.1 or WP_013608224.1 | -
Dodecanoate transport via proton symport | Dodecanoate (n-C12:0) [periplasm] + H+ [periplasm] -> Dodecanoate (n-C12:0) [cytosol] + H+ [cytosol] | several | - | - | -
Dextrin transport in via proton symport | H+ [extracellular space] + Dextrin [extracellular space] -> H+ [cytosol] + Dextrin [cytosol] | several | - | - | -
Dihydroxyacetone transport via facilitated diffusion | Dihydroxyacetone [extracellular space] <-> Dihydroxyacetone [cytosol] | several | - | - | -
Dipeptide transport via ABC system  cgly | ATP [cytosol] + H2O [cytosol] + Cys-Gly [extracellular space] -> ADP [cytosol] + Cys-Gly [cytosol] + H+ [cytosol] + Phosphate [cytosol] | several | - | - | -
Iron (II) transport via ABC system | ATP [cytosol] + H2O [cytosol] + Fe2+ [extracellular space] -> ADP [cytosol] + Fe2+ [cytosol] + H+ [cytosol] + Phosphate [cytosol] | several | - | WP_013606620.1 or (WP_013605717.1 and WP_013606620.1) or (WP_013605718.1 and WP_013606621.1) | -
Iron (III) transport via ABC system | ATP [cytosol] + H2O [cytosol] + Fe3+ [extracellular space] -> ADP [cytosol] + Fe3+ [cytosol] + H+ [cytosol] + Phosphate [cytosol] | several | 3.6.3.30 | (WP_013606835.1 and WP_013607476.1 and WP_013607477.1) or (WP_013607153.1 and WP_013607476.1 and WP_013607477.1) or (WP_013607476.1 and WP_013607477.1 and WP_013607478.1) | -
Iron  III  dicitrate transport via ABC system | ATP [cytosol] + H2O [cytosol] + 2 Citrate [extracellular space] + Fe3+ [extracellular space] -> ADP [cytosol] + 2 Citrate [cytosol] + Fe3+ [cytosol] + H+ [cytosol] + Phosphate [cytosol] | several | - | WP_013607152.1 and WP_013607478.1 | -
D-fructose transport via PEP:Pyr PTS | Phosphoenolpyruvate [cytosol] + D-Fructose [extracellular space] -> D-Fructose 1-phosphate [cytosol] + Pyruvate [cytosol] | several | - | WP_013606828.1 or WP_013608327.1 or (WP_013606459.1 and WP_013606828.1 and WP_013608471.1) | -
D-galactose transport via ABC system | ATP [cytosol] + H2O [cytosol] + D-Galactose [extracellular space] -> ADP [cytosol] + D-Galactose [cytosol] + H+ [cytosol] + Phosphate [cytosol] | several | 3.6.3.17 | WP_013605765.1 or (WP_013605766.1 and WP_013605767.1 and WP_013607887.1) | -
Galactarate transport in via proton symport | H+ [extracellular space] + D Galactarate [extracellular space] -> H+ [cytosol] + D Galactarate [cytosol] | several | - | - | -
D-galacturonate transport via proton symport, reversible | D-Galacturonate [extracellular space] + H+ [extracellular space] <-> D-Galacturonate [cytosol] + H+ [cytosol] | several | - | - | -
D-glucose transport via ABC system | ATP [cytosol] + H2O [cytosol] + D-Glucose [extracellular space] -> ADP [cytosol] + D-Glucose [cytosol] + H+ [cytosol] + Phosphate [cytosol] | several | 3.6.3.17 | WP_013606223.1 and WP_013606224.1 and WP_013608674.1 | -
D-gluconate transport via proton symport, reversible | D-Gluconate [extracellular space] + H+ [extracellular space] <-> D-Gluconate [cytosol] + H+ [cytosol] | several | - | WP_013607841.1 | -
L-glutamine transport via ABC system | ATP [cytosol] + H2O [cytosol] + L-Glutamine [extracellular space] -> ADP [cytosol] + L-Glutamine [cytosol] + H+ [cytosol] + Phosphate [cytosol] | several | 3.6.3.21 | WP_013606286.1 and WP_013606288.1 and WP_041381026.1 and WP_041381028.1 | -
L-glutamate transport via ABC system | ATP [cytosol] + H2O [cytosol] + L-Glutamate [extracellular space] -> ADP [cytosol] + L-Glutamate [cytosol] + H+ [cytosol] + Phosphate [cytosol] | several | 3.6.3.21 | WP_013608390.1 and WP_041381028.1 | -
Glucan transport via ATP transporter | ATP [cytosol] + H2O [cytosol] + Beta-1,3/1,4-glucan (Barley, n=6, Glc beta1->3,4 Glc) [extracellular space] -> ADP [cytosol] + H+ [cytosol] + Phosphate [cytosol] + Beta-1,3/1,4-glucan (Barley, n=6, Glc beta1->3,4 Glc) [cytosol] | several | - | - | -
Glucan transport via ATP transporter | ATP [cytosol] + H2O [cytosol] + Beta-1,3/1,4-glucan (Barley, n=4, Glc beta1->3,4 Glc) [extracellular space] -> ADP [cytosol] + H+ [cytosol] + Phosphate [cytosol] + Beta-1,3/1,4-glucan (Barley, n=4, Glc beta1->3,4 Glc) [cytosol] | several | - | - | -
Na+/glutamate symport | L-Glutamate [extracellular space] + Sodium [extracellular space] -> L-Glutamate [cytosol] + Sodium [cytosol] | several | - | WP_013606421.1 | -
Glycine betaine transport via proton symport, reversible | Glycine betaine [extracellular space] + H+ [extracellular space] <-> Glycine betaine [cytosol] + H+ [cytosol] | several | - | - | -
Sn-Glycerol 3-phosphate transport via ABC system | ATP [cytosol] + H2O [cytosol] + Glycerol 3-phosphate [extracellular space] -> ADP [cytosol] + Glycerol 3-phosphate [cytosol] + H+ [cytosol] + Phosphate [cytosol] | several | 3.6.3.20 | WP_013606379.1 and WP_013606538.1 and WP_013606539.1 | -
Hexadecanoate transport via proton symport | H+ [periplasm] + Hexadecanoate (n-C16:0) [periplasm] -> H+ [cytosol] + Hexadecanoate (n-C16:0) [cytosol] | several | - | - | -
Indoleacetaldehyde transport  extracellular | Indole 3 acetaldehyde [cytosol] <-> Indole 3 acetaldehyde [extracellular space] | several | - | - | -
L-isoleucine transport via ABC system | ATP [cytosol] + H2O [cytosol] + L-Isoleucine [extracellular space] -> ADP [cytosol] + H+ [cytosol] + L-Isoleucine [cytosol] + Phosphate [cytosol] | several | - | WP_013606296.1 and WP_013606297.1 and WP_013606298.1 and WP_013606299.1 and WP_013606300.1 | -
Inositol transport in via proton symport | H+ [extracellular space] + Myo-Inositol [extracellular space] <-> H+ [cytosol] + Myo-Inositol [cytosol] | several | - | - | -
Lactose transport via ABC system (import) | ATP [cytosol] + H2O [cytosol] + Lactose [extracellular space] -> ADP [cytosol] + H+ [cytosol] + Lactose [cytosol] + Phosphate [cytosol] | several | - | (WP_013606091.1 and WP_013606122.1 and WP_013607098.1) or (WP_013606508.1 and WP_013606509.1 and WP_013606510.1) | -
L-leucine transport via ABC system | ATP [cytosol] + H2O [cytosol] + L-Leucine [extracellular space] -> ADP [cytosol] + H+ [cytosol] + L-Leucine [cytosol] + Phosphate [cytosol] | several | - | WP_013606296.1 and WP_013606297.1 and WP_013606298.1 and WP_013606299.1 and WP_013606300.1 | -
L-leucine transport in via sodium symport | L-Leucine [periplasm] + Sodium [periplasm] <-> L-Leucine [cytosol] + Sodium [cytosol] | several | - | - | -
Laminoribiose transport via ABC-transporter | ATP [cytosol] + H2O [cytosol] + Laminaribiose [extracellular space] -> ADP [cytosol] + H+ [cytosol] + Phosphate [cytosol] + Laminaribiose [cytosol] | several | - | - | -
D malate transport in via proton symport | H+ [extracellular space] + D-Malate [extracellular space] -> H+ [cytosol] + D-Malate [cytosol] | several | - | - | -
Malate HNa lactate antiporter | L-Lactate [cytosol] + Sodium [cytosol] + 2 H+ [extracellular space] + L-Malate [extracellular space] -> 2 H+ [cytosol] + L-Malate [cytosol] + L-Lactate [extracellular space] + Sodium [extracellular space] | several | - | WP_013606549.1 | -
Maltose transport via ABC system | ATP [cytosol] + H2O [cytosol] + Maltose [extracellular space] -> ADP [cytosol] + H+ [cytosol] + Maltose [cytosol] + Phosphate [cytosol] | several | 3.6.3.19 | (WP_013605828.1 and WP_013608119.1 and WP_081454604.1) or (WP_013606223.1 and WP_013606224.1 and WP_013608674.1) | -
MALTHPabc | ATP [cytosol] + H2O [cytosol] + Maltoheptaose [extracellular space] -> ADP [cytosol] + H+ [cytosol] + Maltoheptaose [cytosol] + Phosphate [cytosol] | several | - | WP_013606223.1 and WP_013606224.1 and WP_013608674.1 | -
Mannotetraose transport via ABC transporter | ATP [cytosol] + H2O [cytosol] + Mannotetraose [extracellular space] -> ADP [cytosol] + H+ [cytosol] + Phosphate [cytosol] + Mannotetraose [cytosol] | several | - | - | -
L-methionine transport via ABC system | ATP [cytosol] + H2O [cytosol] + L-Methionine [extracellular space] -> ADP [cytosol] + H+ [cytosol] + L-Methionine [cytosol] + Phosphate [cytosol] | several | - | WP_013608527.1 and WP_013608528.1 and WP_013608529.1 | -
Magnesium transport via ABC system | ATP [cytosol] + H2O [cytosol] + Magnesium [extracellular space] -> ADP [cytosol] + H+ [cytosol] + Magnesium [cytosol] + Phosphate [cytosol] | several | 3.6.3.2 | WP_013607668.1 | -
Magnesium transport in/out via permease (no H+) | Magnesium [extracellular space] -> Magnesium [cytosol] | several | - | WP_013605744.1 | -
Manganese transport via ABC system | ATP [cytosol] + H2O [cytosol] + Mn2+ [extracellular space] -> ADP [cytosol] + H+ [cytosol] + Mn2+ [cytosol] + Phosphate [cytosol] | several | 3.6.3.35 | (WP_013608615.1 and WP_013608640.1) or (WP_013608417.1 and WP_013608418.1 and WP_013608419.1) | -
Mannitol transport via PEP:Pyr PTS | Phosphoenolpyruvate [cytosol] + D-Mannitol [extracellular space] -> D-Mannitol 1-phosphate [cytosol] + Pyruvate [cytosol] | several | - | - | -
Nitrite transport in via proton symport, reversible | H+ [extracellular space] + Nitrite [extracellular space] <-> H+ [cytosol] + Nitrite [cytosol] | several | - | - | -
O-antigen unit (O5) translocase | H+ [periplasm] + Undecaprenyl diphosphate galactose-rhamnose-mannose-abequose-acetyl [cytosol] -> H+ [cytosol] + Undecaprenyl diphosphate galactose-rhamnose-mannose-abequose-acetyl [periplasm] | several | - | - | -
O-antigen unit (O5) translocase | Undecaprenyl diphosphate galactose-rhamnose-mannose-abequose-acetyl [periplasm] -> Undecaprenyl diphosphate galactose-rhamnose-mannose-abequose-acetyl [extracellular space] | several | - | - | -
Octadecanoate transport via proton symport | H+ [periplasm] + Octadecanoate (n-C18:0) [periplasm] -> H+ [cytosol] + Octadecanoate (n-C18:0) [cytosol] | several | - | - | -
Octadecenoate transport via proton symport | H+ [periplasm] + Octadecenoate (n-C18:1) [periplasm] -> H+ [cytosol] + Octadecenoate (n-C18:1) [cytosol] | several | - | - | -
L phenylalanine reversible transport via proton symport | H+ [extracellular space] + L-Phenylalanine [extracellular space] <-> H+ [cytosol] + L-Phenylalanine [cytosol] | several | - | - | -
Phosphate transport via ABC system | ATP [cytosol] + H2O [cytosol] + Phosphate [extracellular space] -> ADP [cytosol] + H+ [cytosol] + 2 Phosphate [cytosol] | several | 3.6.3.27 | WP_013607354.1 | -
Phosphate transport in/out via three Na+ symporter | 3 Sodium [extracellular space] + Phosphate [extracellular space] -> 3 Sodium [cytosol] + Phosphate [cytosol] | several | - | WP_013607699.1 | -
Putrescine transport via ABC system | ATP [cytosol] + H2O [cytosol] + Putrescine [extracellular space] -> ADP [cytosol] + H+ [cytosol] + Phosphate [cytosol] + Putrescine [cytosol] | several | 3.6.3.31 | WP_013606323.1 and WP_013607400.1 and WP_013607401.1 and WP_013607402.1 | -
Agmatine/putrescine antiporter (periplasm) | Putrescine [cytosol] + Agmatine [periplasm] <-> Agmatine [cytosol] + Putrescine [periplasm] | several | - | - | -
D-ribose transport via ABC system | ATP [cytosol] + H2O [cytosol] + D-Ribose [extracellular space] -> ADP [cytosol] + H+ [cytosol] + Phosphate [cytosol] + D-Ribose [cytosol] | several | 3.6.3.17 | (WP_013606223.1 and WP_013606224.1 and WP_013608674.1) or (WP_013608101.1 and WP_013608102.1 and WP_013608103.1 and WP_013608106.1) | -
Riboflavin transport in via proton symport | H+ [extracellular space] + Riboflavin [extracellular space] -> H+ [cytosol] + Riboflavin [cytosol] | several | - | - | -
Ferredoxin:NAD oxidoreductase ( 2 protons traslocation) | 3 H+ [cytosol] + Nicotinamide adenine dinucleotide [cytosol] + Ferredoxin (reduced form 4:2) [cytosol] -> Nicotinamide adenine dinucleotide - reduced [cytosol] + 2 H+ [extracellular space] + Ferredoxin (oxidized form 4:2) [cytosol] | several | - | WP_013607009.1 and WP_013607010.1 and WP_013607011.1 and WP_013607012.1 and WP_013607013.1 and WP_013607014.1 | -
Sulfate transport in via proton symport | H+ [extracellular space] + Sulfate [extracellular space] -> H+ [cytosol] + Sulfate [cytosol] | several | - | WP_013606189.1 | -
Spermidine transport via ABC system | ATP [cytosol] + H2O [cytosol] + Spermidine [extracellular space] -> ADP [cytosol] + H+ [cytosol] + Phosphate [cytosol] + Spermidine [cytosol] | several | 3.6.3.31 | WP_013606323.1 and WP_013607400.1 and WP_013607401.1 and WP_013607402.1 | -
Sulfur diffusion | Sulfur [extracellular space] <-> Sulfur [cytosol] | several | - | none (spontaneous) | -
Tartrate/succinate antiporter | Succinate [cytosol] + L-tartrate [extracellular space] <-> L-tartrate [cytosol] + Succinate [extracellular space] | several | - | - | -
Taurine transport via ABC system | ATP [cytosol] + H2O [cytosol] + Taurine [extracellular space] -> ADP [cytosol] + H+ [cytosol] + Phosphate [cytosol] + Taurine [cytosol] | several | 3.6.3.36 | WP_013607619.1 and WP_013607620.1 and WP_013607621.1 | -
Thiamine transport via ABC system | ATP [cytosol] + H2O [cytosol] + Thiamin [extracellular space] -> ADP [cytosol] + H+ [cytosol] + Phosphate [cytosol] + Thiamin [cytosol] | several | - | WP_013607582.1 and WP_013607583.1 and WP_013608614.1 | -
Trehalose  transport via ABC system | ATP [cytosol] + H2O [cytosol] + Trehalose [extracellular space] -> ADP [cytosol] + H+ [cytosol] + Phosphate [cytosol] + Trehalose [cytosol] | several | - | WP_013606223.1 and WP_013606224.1 and WP_013608674.1 | -
Tetradecanoate transport via proton symport | H+ [extracellular space] + Tetradecanoate (n-C14:0) [extracellular space] -> H+ [cytosol] + Tetradecanoate (n-C14:0) [cytosol] | several | - | - | -
Tetradecanoate transport via proton symport | H+ [periplasm] + Tetradecanoate (n-C14:0) [periplasm] -> H+ [cytosol] + Tetradecanoate (n-C14:0) [cytosol] | several | - | - | -
Uracil transport in via proton symport | H+ [extracellular space] + Uracil [extracellular space] -> H+ [cytosol] + Uracil [cytosol] | several | - | WP_013608370.1 | -
L-valine transport via ABC system | ATP [cytosol] + H2O [cytosol] + L-Valine [extracellular space] -> ADP [cytosol] + H+ [cytosol] + Phosphate [cytosol] + L-Valine [cytosol] | several | - | WP_013606296.1 and WP_013606297.1 and WP_013606298.1 and WP_013606299.1 and WP_013606300.1 | -
Xylotriose ABC transport | ATP [cytosol] + H2O [cytosol] + Xylotriose [extracellular space] -> ADP [cytosol] + H+ [cytosol] + Phosphate [cytosol] + Xylotriose [cytosol] | several | - | - | -
D-xylose transport via ABC system | ATP [cytosol] + H2O [cytosol] + D-Xylose [extracellular space] -> ADP [cytosol] + H+ [cytosol] + Phosphate [cytosol] + D-Xylose [cytosol] | several | - | (WP_013606223.1 and WP_013606224.1 and WP_013608674.1) or (WP_013606531.1 and WP_013607640.1 and WP_013607642.1) or (WP_013607643.1 and WP_013608159.1 and WP_081454677.1) | -
Oligo-xylan ABC transport | ATP [cytosol] + H2O [cytosol] + Xylan (4 backbone units, 1 glcur side chain) [extracellular space] -> ADP [cytosol] + H+ [cytosol] + Phosphate [cytosol] + Xylan (4 backbone units, 1 glcur side chain) [cytosol] | several | - | - | -
Xylobiose ABC transport | ATP [cytosol] + H2O [cytosol] + Xylobiose [extracellular space] -> ADP [cytosol] + H+ [cytosol] + Phosphate [cytosol] + Xylobiose [cytosol] | several | - | - | -
Zinc transport via ABC system | ATP [cytosol] + H2O [cytosol] + Zinc [extracellular space] -> ADP [cytosol] + H+ [cytosol] + Phosphate [cytosol] + Zinc [cytosol] | several | 3.6.3.5 | (WP_013608615.1 and WP_013608640.1) or (WP_013608417.1 and WP_013608418.1 and WP_013608419.1) | -
Cobalt transport via ABC system | ATP [cytosol] + H2O [cytosol] + Co2+ [extracellular space] -> ADP [cytosol] + Co2+ [cytosol] + H+ [cytosol] + Phosphate [cytosol] | several | - | WP_013606522.1 and WP_013606570.1 | -
Cobalt (Co+2) transport via diffusion (extracellular to cytoplasm) | Co2+ [cytosol] <-> Co2+ [extracellular space] | several | - | WP_013605744.1 | -